A KEGG organism pathway
Organism: Balaenoptera musculus (blue whale) (Eukaryotes > Animals > Mammals > Artiodactyla)
The steps and any description are KEGG's general ones. This genome's genes are matched to them by orthology.

Interactions and regulation (reference wiring, genes placed by orthology)
  Key: -> activation, -| inhibition, => induced expression, =| repressed expression, --- binding, -+- dissociation, ..> indirect effect, -/- lost interaction, ... state change.
  HTT -/- 118895580 [REST]/118895754 [REST]
  the complex of 118895580 [REST]/118895754 [REST] + RCOR1 + SIN3A + HDAC1/HDAC2 =| BDNF
  HTT -/- the complex of CLTA/CLTB/CLTC + AP2A1 group (AP2A1, AP2A2, AP2B1, AP2M1, AP2S1, 118900535 [AP2S1]) + HIP1
  HTT -> MAPK8/MAPK9/MAPK10
  MAPK8/MAPK9/MAPK10 -| KIF5B group (KIF5B, KIF5C, KIF5A, KLC3, KLC1, KLC2, KLC4) (phosphorylation)
  HTT -/- HIP1
  the complex of HIP1 + IFT57 + CASP8 -> CASP3/118889206 [CASP3]
  the complex of CREB1 group (CREB1, CREB3L3, CREB3, CREB3L4, CREB3L1, CREB3L2, CREB5) + HTT + TAF4B/TAF4 -/- PPARGC1A
  PPARGC1A -/- TFAM; NRF1; SOD1; SOD2; GPX7 group (GPX7, GPX2, GPX8, GPX3, GPX6, GPX1, 118903983 [gpx])
  HTT -| STX1A
  STX1A -| CACNA1B
  the complex of HTT + TP53 => BAX; BBC3
  L-Glutamate -> GRM5; GRIN1/GRIN2B; GRIA1 group (GRIA1, GRIA2, GRIA3, GRIA4)
  GRM5 -> GNAQ
  GNAQ -> PLCB4 group (PLCB4, PLCB1, PLCB2, PLCB3)
  PLCB4 group -> D-myo-Inositol 1,4,5-trisphosphate
  D-myo-Inositol 1,4,5-trisphosphate -> ITPR1
  DLG4 -> GRIN1/GRIN2B
  Calcium cation -> TGM2
  HTT -> ITPR1
  HTT -| SDHA group (SDHA, SDHB, SDHC, SDHD); CYTB group (CYTB, 118885287 [UQCRFS1], 118883831 [CYC1], 118904358 [QCR1], 118881386 [QCR2], 118892153 [QCR6], 118906632 [QCR9])
  HTT -| KCNJ10 (indirect effect)
  the complex of ERN1 + TRAF2 -> MAP3K5
  MAP3K5 -> MAP2K7
  MAP2K7 -> MAPK8/MAPK9/MAPK10 (phosphorylation)
  HTT -> MAP3K10
  HTT -| the complex of PSMA6 group (PSMA6, PSMA2, PSMA4, PSMA8, PSMA7, PSMA5, PSMA1, PSMA3, PSMB6, PSMB7, PSMB3, PSMB2, PSMB5, PSMB1, PSMB4) + PSMC2 group (PSMC2, PSMC1, PSMC4, PSMC6, PSMC3, PSMC5, PSMD2, PSMD1, PSMD3, PSMD9, PSMD12, PSMD11, PSMD6, PSMD7, PSMD13, PSMD4, PSMD14, PSMD8, ADRM1, SEM1, 118892497 [PSMD7], 118888723 [PSMD4])
  MAP3K10 -> MAP2K7 (phosphorylation)
  118890770 [CYC] group (118890770 [CYC], 118892887 [CYC], 118894311 [CYC], 118898515 [CYC], 118901102 [CYC], 118902432 [CYC], 118903341 [CYC]) -> CASP9
  CASP9 -> CASP3/118889206 [CASP3]
  APAF1 -> CASP9
  MTOR -| the complex of ULK1/ULK2 + ATG13 + RB1CC1 + ATG101 (phosphorylation)
  AMBRA1 -> BECN2/BECN1 (phosphorylation)
  HTT -| BECN2/BECN1
  ATG2B/ATG2A --- WIPI2/WIPI1
  RB1CC1 -> the complex of BECN2/BECN1 + PIK3R4 + NRBF2 + PIK3C3 + ATG14 (phosphorylation)
  the complex of BECN2/BECN1 + PIK3R4 + NRBF2 + PIK3C3 + ATG14 -> 1-Phosphatidyl-1D-myo-inositol 3-phosphate
  1-Phosphatidyl-1D-myo-inositol 3-phosphate -> WIPI2/WIPI1

Genes
  SDHA (118893043): succinate dehydrogenase [ubiquinone] flavoprotein subunit, mitochondrial isoform X1 [K00234; EC 1.3.5.1]
  SDHB (118895381): succinate dehydrogenase [ubiquinone] iron-sulfur subunit, mitochondrial [K00235; EC 1.3.5.1]
  SDHC (118895015): succinate dehydrogenase cytochrome b560 subunit, mitochondrial [K00236]
  SDHD (118900191): succinate dehydrogenase [ubiquinone] cytochrome b small subunit, mitochondrial isoform X1 [K00237]
  118885287: cytochrome b-c1 complex subunit Rieske, mitochondrial [K00411; EC 7.1.1.8]
  CYTB (807738): ubiquinol-cytochrome c reductase cytochrome b subunit [K00412]
  118883831: ubiquinol-cytochrome c reductase cytochrome c1 subunit [K00413]
  118904358: ubiquinol-cytochrome c reductase core subunit 1 [K00414]
  118881386: ubiquinol-cytochrome c reductase core subunit 2 [K00415]
  118892153: ubiquinol-cytochrome c reductase subunit 6 [K00416]
  118906632: ubiquinol-cytochrome c reductase subunit 9 [K00419]
  GPX7 (118883895): glutathione peroxidase 7 [K00432; EC 1.11.1.9]
  GPX2 (118890655): glutathione peroxidase 2 [K00432; EC 1.11.1.9]
  GPX8 (118893452): probable glutathione peroxidase 8 isoform X1 [K00432; EC 1.11.1.9]
  GPX3 (118893531): glutathione peroxidase 3 [K00432; EC 1.11.1.9]
  GPX6 (118903981): glutathione peroxidase 6 [K00432; EC 1.11.1.9]
  118903983: epididymal secretory glutathione peroxidase isoform X1 [K00432; EC 1.11.1.9]
  GPX1 (118904421): glutathione peroxidase 1 [K00432; EC 1.11.1.9]
  PIK3C3 (118879949): phosphatidylinositol 3-kinase catalytic subunit type 3 isoform X1 [K00914; EC 2.7.1.137]
  APAF1 (118901894): apoptotic protease-activating factor 1 isoform X1 [K02084]
  ATP8 (807735): F-type H+-transporting ATPase subunit 8 [K02125]
  ATP6 (807740): F-type H+-transporting ATPase subunit a [K02126]
  118879888: F-type H+-transporting ATPase subunit c [K02128]
  ATP5MC1 (118887535): F-type H+-transporting ATPase subunit c [K02128]
  118890389: F-type H+-transporting ATPase subunit c [K02128]
  ATP5MC3 (118898412): F-type H+-transporting ATPase subunit c [K02128]
  ATP5MC2 (118902477): F-type H+-transporting ATPase subunit c [K02128]
  118906255: F-type H+-transporting ATPase subunit c [K02128]
  ATP5PF (118894174): F-type H+-transporting ATPase subunit 6 [K02131]
  ATP5F1A (118906840): F-type H+-transporting ATPase subunit alpha [K02132]
  118891785: LOW QUALITY PROTEIN: ATP synthase subunit beta, mitochondrial-like [K02133; EC 7.1.2.2]
  118897987: LOW QUALITY PROTEIN: ATP synthase subunit beta, mitochondrial-like [K02133; EC 7.1.2.2]
  ATP5F1B (118902281): ATP synthase subunit beta, mitochondrial [K02133; EC 7.1.2.2]
  ATP5F1D (118892405): F-type H+-transporting ATPase subunit delta [K02134]
  ATP5F1E (118881682): F-type H+-transporting ATPase subunit epsilon [K02135]
  ATP5F1C (118890303): F-type H+-transporting ATPase subunit gamma [K02136]
  118901322: F-type H+-transporting ATPase subunit gamma [K02136]
  ATP5PO (118894750): F-type H+-transporting ATPase subunit O [K02137]
  ATP5PD (118886395): F-type H+-transporting ATPase subunit d [K02138]
  118900638: F-type H+-transporting ATPase subunit d [K02138]
  BAX (118884925): apoptosis regulator BAX isoform X1 [K02159]
  CASP3 (118887867): caspase-3 [K02187; EC 3.4.22.56]
  118889206: caspase-3-like isoform X1 [K02187; EC 3.4.22.56]
  COX1 (807733): cytochrome c oxidase subunit I [K02256; EC 7.1.1.9]
  COX2 (807732): cytochrome c oxidase subunit 2 [K02261]
  COX3 (807744): cytochrome c oxidase subunit 3 [K02262]
  118886072: cytochrome c oxidase subunit 5A, mitochondrial [K02264]
  118905610: cytochrome c oxidase subunit 5b [K02265]
  118883721: cytochrome c oxidase subunit 6C [K02268]
  118905304: cytochrome c oxidase subunit 7A2, mitochondrial [K02270]
  118900240: cytochrome c oxidase subunit 8A, mitochondrial [K02273]
  PSMA1 (118899971): proteasome subunit alpha type-1 [K02725; EC 3.4.25.1]
  PSMA2 (118901005): proteasome subunit alpha type-2 [K02726; EC 3.4.25.1]
  PSMA3 (118889982): proteasome subunit alpha type-3 [K02727; EC 3.4.25.1]
  PSMA4 (118890965): proteasome subunit alpha type-4 [K02728; EC 3.4.25.1]
  PSMA5 (118902622): proteasome subunit alpha type-5 isoform X1 [K02729; EC 3.4.25.1]
  PSMA6 (118890367): LOW QUALITY PROTEIN: proteasome subunit alpha type-6 [K02730; EC 3.4.25.1]
  PSMA8 (118880102): proteasome subunit alpha-type 8 isoform X1 [K02731; EC 3.4.25.1]
  PSMA7 (118880757): proteasome subunit alpha type-7 [K02731; EC 3.4.25.1]
  PSMB1 (118904975): proteasome subunit beta type-1 [K02732; EC 3.4.25.1]
  PSMB2 (118880387): proteasome subunit beta type-2 [K02734; EC 3.4.25.1]
  PSMB3 (118886284): proteasome subunit beta type-3 [K02735; EC 3.4.25.1]
  PSMB4 (118886258): proteasome subunit beta type-4 [K02736; EC 3.4.25.1]
  PSMB5 (118890966): proteasome subunit beta type-5 [K02737; EC 3.4.25.1]
  PSMB6 (118887506): proteasome subunit beta type-6 [K02738; EC 3.4.25.1]
  PSMB7 (118896583): proteasome subunit beta type-7 [K02739; EC 3.4.25.1]
  POLR2A (118886448): DNA-directed RNA polymerase II subunit RPB1 isoform X1 [K03006; EC 2.7.7.6]
  POLR2L (118900122): DNA-directed RNA polymerases I, II, and III subunit RPABC5 [K03007]
  POLR2J (118880654): DNA-directed RNA polymerase II subunit RPB11-a [K03008]
  POLR2K (118883865): DNA-directed RNA polymerases I, II, and III subunit RPABC4 [K03009]
  118891084: DNA-directed RNA polymerases I, II, and III subunit RPABC4-like [K03009]
  POLR2B (118895589): DNA-directed RNA polymerase II subunit RPB2 [K03010; EC 2.7.7.6]
  POLR2C (118885511): DNA-directed RNA polymerase II subunit RPB3 [K03011]
  POLR2D (118898393): DNA-directed RNA polymerase II subunit RPB4 [K03012]
  POLR2E (118893314): DNA-directed RNA polymerases I, II, and III subunit RPABC1 [K03013]
  POLR2F (118901621): DNA-directed RNA polymerases I, II, and III subunit RPABC2 isoform X1 [K03014]
  POLR2G (118898732): DNA-directed RNA polymerase II subunit RPB7 [K03015]
  POLR2H (118894250): DNA-directed RNA polymerases I, II, and III subunit RPABC3 isoform X1 [K03016]
  POLR2I (118884895): DNA-directed RNA polymerase II subunit RPB9 [K03017]
  118890601: DNA-directed RNA polymerase II subunit RPB9-like [K03017]
  PSMD2 (118894397): 26S proteasome non-ATPase regulatory subunit 2 [K03028]
  PSMD4 (118886635): 26S proteasome non-ATPase regulatory subunit 4 isoform X1 [K03029]
  118888723: 26S proteasome non-ATPase regulatory subunit 4-like [K03029]
  PSMD14 (118897855): 26S proteasome non-ATPase regulatory subunit 14 isoform X1 [K03030]
  PSMD8 (118885820): 26S proteasome non-ATPase regulatory subunit 8 [K03031]
  PSMD1 (118897875): 26S proteasome non-ATPase regulatory subunit 1 isoform X1 [K03032]
  PSMD3 (118886879): 26S proteasome non-ATPase regulatory subunit 3 [K03033]
  PSMD12 (118886724): 26S proteasome non-ATPase regulatory subunit 12 [K03035]
  PSMD11 (118886569): 26S proteasome non-ATPase regulatory subunit 11 [K03036]
  PSMD6 (118903467): 26S proteasome non-ATPase regulatory subunit 6 [K03037]
  PSMD7 (118885558): 26S proteasome non-ATPase regulatory subunit 7 [K03038]
  118892497: 26S proteasome non-ATPase regulatory subunit 7-like [K03038]
  PSMD13 (118899649): 26S proteasome non-ATPase regulatory subunit 13 isoform X1 [K03039]
  PSMC2 (118900911): 26S proteasome regulatory subunit 7 [K03061]
  PSMC1 (118889595): 26S proteasome regulatory subunit 4 [K03062]
  PSMC4 (118885935): 26S proteasome regulatory subunit 6B [K03063]
  PSMC6 (118890518): 26S proteasome regulatory subunit 10B [K03064]
  PSMC3 (118900035): 26S proteasome regulatory subunit 6A [K03065]
  PSMC5 (118887032): 26S proteasome regulatory subunit 8 [K03066]
  118888821: transcription initiation factor TFIID TATA-box-binding protein [K03120]
  TBPL2 (118889916): transcription initiation factor TFIID TATA-box-binding protein [K03120]
  TBP (118904973): transcription initiation factor TFIID TATA-box-binding protein [K03120]
  TBPL1 (118905221): transcription initiation factor TFIID TATA-box-binding protein [K03120]
  TAF4B (118880316): transcription initiation factor TFIID subunit 4 [K03129]
  TAF4 (118881849): transcription initiation factor TFIID subunit 4 [K03129]
  TRAF2 (118896967): TNF receptor-associated factor 2 isoform X1 [K03173; EC 2.3.2.27]
  ND1 (807743): NADH dehydrogenase subunit 1 [K03878; EC 7.1.1.2]
  ND2 (807736): NADH dehydrogenase subunit 2 [K03879; EC 7.1.1.2]
  ND3 (807741): NADH dehydrogenase subunit 3 [K03880; EC 7.1.1.2]
  ND4 (807734): NADH dehydrogenase subunit 4 [K03881; EC 7.1.1.2]
  ND4L (807737): NADH dehydrogenase subunit 4L [K03882; EC 7.1.1.2]
  ND5 (807739): NADH dehydrogenase subunit 5 [K03883; EC 7.1.1.2]
  118892845: NADH-ubiquinone oxidoreductase chain 6 [K03884; EC 7.1.1.2]
  ND6 (807742): NADH dehydrogenase subunit 6 [K03884; EC 7.1.1.2]
  NDUFS1 (118897896): NADH-ubiquinone oxidoreductase 75 kDa subunit, mitochondrial [K03934; EC 7.1.1.2]
  NDUFS2 (118905392): NADH dehydrogenase [ubiquinone] iron-sulfur protein 2, mitochondrial isoform X1 [K03935; EC 7.1.1.2]
  NDUFS3 (118899413): NADH dehydrogenase [ubiquinone] iron-sulfur protein 3, mitochondrial isoform X1 [K03936; EC 7.1.1.2]
  NDUFS4 (118893139): NADH dehydrogenase (ubiquinone) Fe-S protein 4 [K03937]
  NDUFS5 (118886888): NADH dehydrogenase (ubiquinone) Fe-S protein 5 [K03938]
  NDUFS6 (118893270): NADH dehydrogenase (ubiquinone) Fe-S protein 6 [K03939]
  NDUFS7 (118893499): NADH dehydrogenase [ubiquinone] iron-sulfur protein 7, mitochondrial [K03940; EC 7.1.1.2]
  NDUFS8 (118900244): NADH dehydrogenase [ubiquinone] iron-sulfur protein 8, mitochondrial [K03941; EC 7.1.1.2]
  NDUFV1 (118899401): NADH dehydrogenase [ubiquinone] flavoprotein 1, mitochondrial [K03942; EC 7.1.1.2]
  NDUFV2 (118906818): NADH dehydrogenase [ubiquinone] flavoprotein 2, mitochondrial [K03943; EC 7.1.1.2]
  118889521: NADH dehydrogenase (ubiquinone) flavoprotein 3 [K03944]
  NDUFV3 (118894426): NADH dehydrogenase (ubiquinone) flavoprotein 3 [K03944]
  118881812: NADH dehydrogenase [ubiquinone] 1 alpha subcomplex subunit 1-like [K03945]
  NDUFA2 (118892439): NADH dehydrogenase (ubiquinone) 1 alpha subcomplex subunit 2 [K03946]
  NDUFA3 (118884783): NADH dehydrogenase (ubiquinone) 1 alpha subcomplex subunit 3 [K03947]
  118896957: NADH dehydrogenase (ubiquinone) 1 alpha subcomplex subunit 3 [K03947]
  118888804: NADH dehydrogenase (ubiquinone) 1 alpha subcomplex subunit 4 [K03948]
  118889562: NADH dehydrogenase (ubiquinone) 1 alpha subcomplex subunit 4 [K03948]
  COXFA4 (118900987): NADH dehydrogenase (ubiquinone) 1 alpha subcomplex subunit 4 [K03948]
  COXFA4L2 (118901937): NADH dehydrogenase (ubiquinone) 1 alpha subcomplex subunit 4 [K03948]
  NDUFA5 (118900962): NADH dehydrogenase (ubiquinone) 1 alpha subcomplex subunit 5 [K03949]
  118880572: NADH dehydrogenase (ubiquinone) 1 alpha subcomplex subunit 6 [K03950]
  NDUFA6 (118901632): NADH dehydrogenase (ubiquinone) 1 alpha subcomplex subunit 6 [K03950]
  NDUFA7 (118891718): NADH dehydrogenase (ubiquinone) 1 alpha subcomplex subunit 7 [K03951]
  NDUFA8 (118897320): NADH dehydrogenase (ubiquinone) 1 alpha subcomplex subunit 8 [K03952]
  NDUFA9 (118902410): NADH dehydrogenase (ubiquinone) 1 alpha subcomplex subunit 9 [K03953]
  NDUFA10 (118898052): NADH dehydrogenase (ubiquinone) 1 alpha subcomplex subunit 10 [K03954]
  118896833: acyl carrier protein, mitochondrial-like [K03955]
  NDUFA11 (118891695): NADH dehydrogenase (ubiquinone) 1 alpha subcomplex subunit 11 [K03956]
  118886657: NADH dehydrogenase [ubiquinone] 1 beta subcomplex subunit 1-like [K03957]
  NDUFB1 (118890227): NADH dehydrogenase [ubiquinone] 1 beta subcomplex subunit 1 [K03957]
  118898350: NADH dehydrogenase (ubiquinone) 1 beta subcomplex subunit 2 [K03958]
  NDUFB2 (118900687): NADH dehydrogenase (ubiquinone) 1 beta subcomplex subunit 2 [K03958]
  118894480: NADH dehydrogenase [ubiquinone] 1 beta subcomplex subunit 3 [K03959]
  118902788: NADH dehydrogenase [ubiquinone] 1 beta subcomplex subunit 3-like [K03959]
  NDUFB4 (118894770): NADH dehydrogenase (ubiquinone) 1 beta subcomplex subunit 4 [K03960]
  NDUFB5 (118894925): NADH dehydrogenase (ubiquinone) 1 beta subcomplex subunit 5 [K03961]
  NDUFB6 (118896739): NADH dehydrogenase (ubiquinone) 1 beta subcomplex subunit 6 [K03962]
  NDUFB7 (118892436): NADH dehydrogenase (ubiquinone) 1 beta subcomplex subunit 7 [K03963]
  NDUFB8 (118883016): NADH dehydrogenase (ubiquinone) 1 beta subcomplex subunit 8 [K03964]
  NDUFB9 (118883488): NADH dehydrogenase (ubiquinone) 1 beta subcomplex subunit 9 [K03965]
  NDUFB10 (118881843): NADH dehydrogenase (ubiquinone) 1 beta subcomplex subunit 10 [K03966]
  NDUFC1 (118895602): NADH dehydrogenase (ubiquinone) 1 subunit C1 [K03967]
  NDUFC2 (118900079): NADH dehydrogenase (ubiquinone) 1 subunit C2 [K03968]
  BDNF (118900201): brain-derived neurotrophic factor [K04355]
  CASP8 (118897732): caspase-8 isoform X1 [K04398; EC 3.4.22.61]
  CASP9 (118881129): caspase-9 isoform X1 [K04399; EC 3.4.22.62]
  MAP3K10 (118885932): mitogen-activated protein kinase kinase kinase 10 isoform X1 [K04418; EC 2.7.11.25]
  MAP3K5 (118905124): mitogen-activated protein kinase kinase kinase 5 isoform X1 [K04426; EC 2.7.11.25]
  MAP2K7 (118892192): dual specificity mitogen-activated protein kinase kinase 7 isoform X1 [K04431; EC 2.7.12.2]
  MAPK8 (118883114): mitogen-activated protein kinase 8 isoform X1 [K04440; EC 2.7.11.24]
  MAPK9 (118893249): LOW QUALITY PROTEIN: mitogen-activated protein kinase 9 [K04440; EC 2.7.11.24]
  MAPK10 (118896118): mitogen-activated protein kinase 10 isoform X1 [K04440; EC 2.7.11.24]
  TP53 (118886638): cellular tumor antigen p53 [K04451]
  CREBBP (118880655): LOW QUALITY PROTEIN: CREB-binding protein [K04498; EC 2.3.1.48]
  EP300 (118901698): histone acetyltransferase p300 isoform X1 [K04498; EC 2.3.1.48]
  HTT (118895248): huntingtin [K04533]
  HIP1 (118881505): huntingtin interacting protein 1 [K04559]
  STX1A (118881268): syntaxin 1A [K04560]
  SOD2 (118905162): superoxide dismutase [Mn], mitochondrial isoform X1 [K04564; EC 1.15.1.1]
  SOD1 (118894804): superoxide dismutase [Cu-Zn] [K04565; EC 1.15.1.1]
  GRM5 (118899393): metabotropic glutamate receptor 5 isoform X1 [K04604]
  GNAQ (118897318): guanine nucleotide-binding protein G(q) subunit alpha [K04634]
  IFT57 (118894657): intraflagellar transport protein 57 homolog isoform X1 [K04638]
  CLTA (118896501): clathrin light chain A isoform X1 [K04644]
  CLTB (118892204): clathrin light chain B [K04645]
  CLTC (118886101): clathrin heavy chain 1 isoform X1 [K04646]
  HAP1 (118887507): LOW QUALITY PROTEIN: huntingtin-associated protein 1 [K04647]
  DCTN1 (118905876): dynactin 1 [K04648]
  SP1 (118901868): transcription factor Sp1 [K04684]
  CACNA1B (118897088): voltage-dependent N-type calcium channel subunit alpha-1B isoform X1 [K04849]
  ITPR1 (118903530): inositol 1,4,5-triphosphate receptor type 1 [K04958]
  KCNJ10 (118895479): potassium inwardly-rectifying channel subfamily J member 10 [K05003]
  GRIA1 (118893434): glutamate receptor 1 isoform X1 [K05197]
  GRIA2 (118895927): glutamate receptor 2 isoform X1 [K05198]
  GRIA3 (118888888): glutamate receptor 3 [K05199]
  GRIA4 (118899068): glutamate receptor 4 [K05200]
  GRIN1 (118897275): glutamate receptor ionotropic, NMDA 1 isoform X1 [K05208]
  GRIN2B (118902207): glutamate receptor ionotropic, NMDA 2B [K05210]
  SLC1A2 (118899436): solute carrier family 1 (glial high affinity glutamate transporter), member 2 [K05613]
  SLC1A3 (118893319): excitatory amino acid transporter 1 [K05614]
  TGM2 (118881850): LOW QUALITY PROTEIN: protein-glutamine gamma-glutamyltransferase 2 [K05625; EC 2.3.2.13]
  PLCB4 (118881432): LOW QUALITY PROTEIN: 1-phosphatidylinositol 4,5-bisphosphate phosphodiesterase beta-4 [K05858; EC 3.1.4.11]
  PLCB1 (118881571): 1-phosphatidylinositol 4,5-bisphosphate phosphodiesterase beta-1 isoform X1 [K05858; EC 3.1.4.11]
  PLCB2 (118889857): LOW QUALITY PROTEIN: 1-phosphatidylinositol 4,5-bisphosphate phosphodiesterase beta-2 [K05858; EC 3.1.4.11]
  PLCB3 (118899866): 1-phosphatidylinositol 4,5-bisphosphate phosphodiesterase beta-3 [K05858; EC 3.1.4.11]
  118882326: LOW QUALITY PROTEIN: voltage-dependent anion-selective channel protein 1-like [K05862]
  SLC25A4 (118887953): solute carrier family 25 (mitochondrial adenine nucleotide translocator), member 4/5/6/31 [K05863]
  SLC25A6 (118889088): solute carrier family 25 (mitochondrial adenine nucleotide translocator), member 4/5/6/31 [K05863]
  SLC25A5 (118889090): solute carrier family 25 (mitochondrial adenine nucleotide translocator), member 4/5/6/31 [K05863]
  SLC25A31 (118895894): solute carrier family 25 (mitochondrial adenine nucleotide translocator), member 4/5/6/31 [K05863]
  CREB1 (118898344): cyclic AMP-responsive element-binding protein 1 isoform X1 [K05870]
  HDAC1 (118882367): histone deacetylase 1 isoform X1 [K06067; EC 3.5.1.98]
  HDAC2 (118905354): histone deacetylase 2 isoform X1 [K06067; EC 3.5.1.98]
  ADRM1 (118881725): proteasomal ubiquitin receptor ADRM1 [K06691]
  PSMD9 (118880167): 26S proteasome regulatory subunit N4 [K06693]
  PPARGC1A (118895621): peroxisome proliferator-activated receptor gamma coactivator 1-alpha isoform X1 [K07202]
  MTOR (118889583): LOW QUALITY PROTEIN: serine/threonine-protein kinase mTOR [K07203; EC 2.7.11.1]
  118880353: tubulin alpha-3 chain [K07374]
  TUBAL3 (118889577): tubulin alpha chain-like 3 [K07374]
  118892824: tubulin alpha-1B chain-like [K07374]
  118898292: tubulin alpha-1D chain-like [K07374]
  118898366: tubulin alpha-4A chain [K07374]
  118900539: LOW QUALITY PROTEIN: tubulin alpha chain-like [K07374]
  TUBA1B (118901708): tubulin alpha-1B chain [K07374]
  TUBA8 (118901829): tubulin alpha-8 chain isoform X1 [K07374]
  118901897: tubulin alpha-1C chain [K07374]
  TUBA1A (118901915): tubulin alpha-1A chain [K07374]
  TUBB6 (118880229): tubulin beta-6 chain isoform X1 [K07375]
  TUBB1 (118881681): tubulin beta-1 chain isoform X1 [K07375]
  118884649: LOW QUALITY PROTEIN: uncharacterized protein LOC118884649 [K07375]
  TUBB4A (118893329): tubulin beta-4A chain [K07375]
  TUBB4B (118897010): tubulin beta-4B chain [K07375]
  118903431: tubulin beta-2B chain isoform X1 [K07375]
  TUBB (118903637): tubulin beta chain [K07375]
  TUBB2A (118904498): tubulin beta-2A chain isoform X1 [K07375]
  ULK2 (118886630): serine/threonine-protein kinase ULK2 isoform X1 [K08269; EC 2.7.11.1]
  ATG13 (118899282): autophagy-related protein 13 [K08331]
  PIK3R4 (118894365): phosphoinositide 3-kinase regulatory subunit 4 isoform X1 [K08333; EC 2.7.11.1]
  BECN2 (118886806): beclin [K08334]
  BECN1 (118887039): beclin [K08334]
  PPARG (118903688): peroxisome proliferator-activated receptor gamma isoform X1 [K08530]
  118890770: cytochrome c-like [K08738]
  118892887: cytochrome c [K08738]
  118894311: cytochrome c-like [K08738]
  118898515: cytochrome c 2 [K08738]
  118901102: cytochrome c [K08738]
  118902432: cytochrome c-like [K08738]
  118903341: cytochrome c-like [K08738]
  UCP1 (118895709): solute carrier family 25 (mitochondrial uncoupling protein), member 7 [K08769]
  ERN1 (118886772): serine/threonine-protein kinase/endoribonuclease IRE1 isoform X1 [K08852; EC 2.7.11.1, 3.1.26.-]
  CREB5 (118900738): cyclic AMP-responsive element-binding protein 5 isoform X1 [K09047]
  CREB3L3 (118893647): cyclic AMP-responsive element-binding protein 3-like protein 3 [K09048]
  CREB3 (118896763): cyclic AMP-responsive element-binding protein 3 isoform X1 [K09048]
  CREB3L4 (118898110): cyclic AMP-responsive element-binding protein 3-like protein 4 isoform X1 [K09048]
  CREB3L1 (118898829): cyclic AMP-responsive element-binding protein 3-like protein 1 isoform X1 [K09048]
  CREB3L2 (118900696): cyclic AMP-responsive element-binding protein 3-like protein 2 [K09048]
  118895580: LOW QUALITY PROTEIN: RE1-silencing transcription factor-like [K09222]
  118895754: RE1-silencing transcription factor-like [K09222]
  PPIF (118882736): peptidyl-prolyl cis-trans isomerase F, mitochondrial [K09565; EC 5.2.1.8]
  BBC3 (118885834): Bcl-2-binding component 3 [K10132]
  KIF5B (118889614): LOW QUALITY PROTEIN: kinesin-1 heavy chain [K10396; EC 5.6.1.3]
  KIF5C (118898554): kinesin heavy chain [K10396; EC 5.6.1.3]
  KIF5A (118901767): kinesin heavy chain isoform X1 [K10396; EC 5.6.1.3]
  KLC3 (118885198): kinesin light chain [K10407]
  KLC1 (118890753): kinesin light chain [K10407]
  KLC2 (118899755): kinesin light chain [K10407]
  KLC4 (118903315): kinesin light chain [K10407]
  DNAH3 (118880523): LOW QUALITY PROTEIN: dynein heavy chain 3, axonemal [K10408]
  DNAH17 (118886522): dynein heavy chain 17, axonemal [K10408]
  DNAH9 (118886693): dynein heavy chain 9, axonemal [K10408]
  DNAH2 (118887496): dynein heavy chain 2, axonemal [K10408]
  DNAH5 (118893595): dynein heavy chain 5, axonemal [K10408]
  DNAH7 (118898172): LOW QUALITY PROTEIN: dynein heavy chain 7, axonemal [K10408]
  DNAH11 (118901089): dynein heavy chain 11, axonemal [K10408]
  DNAH1 (118903441): dynein heavy chain 1, axonemal [K10408]
  DNAH12 (118904049): dynein heavy chain 12, axonemal [K10408]
  118904403: dynein heavy chain 8, axonemal [K10408]
  DNAH6 (118906080): dynein heavy chain 6, axonemal [K10408]
  DNAH10 (118906866): dynein heavy chain 10, axonemal [K10408]
  DNAI1 (118896317): dynein intermediate chain 1, axonemal [K10409]
  DNALI1 (118900484): axonemal dynein light intermediate polypeptide 1 [K10410]
  DNAL1 (118890324): dynein light chain 1, axonemal [K10411]
  DNAL4 (118902374): dynein light chain 4, axonemal isoform X1 [K10412]
  DCTN2 (118901768): dynactin 2 [K10424]
  DCTN3 (118897283): dynactin 3 [K10425]
  DCTN4 (118892364): dynactin 4 [K10426]
  DCTN5 (118881044): dynactin 5 [K10427]
  DCTN6 (118887998): dynactin 6 [K10428]
  SEM1 (118900618): 26S proteasome complex subunit SEM1 isoform X1 [K10881]
  DNAI2 (118886878): dynein intermediate chain 2, axonemal [K11143]
  NDUFB11 (118888521): NADH dehydrogenase (ubiquinone) 1 beta subcomplex subunit 11 [K11351]
  NDUFA12 (118902623): NADH dehydrogenase (ubiquinone) 1 alpha subcomplex subunit 12 [K11352]
  NDUFA13 (118893436): NADH dehydrogenase (ubiquinone) 1 alpha subcomplex subunit 13 [K11353]
  SIN3A (118889727): paired amphipathic helix protein Sin3a isoform X1 [K11644]
  AP2A1 (118885273): AP-2 complex subunit alpha-1 isoform X1 [K11824]
  AP2A2 (118899127): AP-2 complex subunit alpha-2 isoform X1 [K11824]
  AP2B1 (118886305): AP-2 complex subunit beta-1 [K11825]
  AP2M1 (118894702): AP-2 complex subunit mu-1 [K11826]
  AP2S1 (118885731): AP-2 complex subunit sigma-1 [K11827]
  118900535: AP-2 complex subunit sigma-1 [K11827]
  DLG4 (118886460): discs large protein 4 [K11828]
  RCOR1 (118889769): REST corepressor 1 [K11829]
  TFAM (118882908): transcription factor A, mitochondrial [K11830]
  NRF1 (118900612): nuclear respiratory factor 1 [K11831]
  VDAC2 (118882644): voltage-dependent anion channel protein 2 [K15040]
  118888064: voltage-dependent anion-selective channel protein 3-like [K15041]
  ACTR1A (118882951): alpha-centractin [K16575]
  ACTR1B (118906242): beta-centractin isoform X1 [K16575]
  ACTR10 (118890771): actin-related protein 10 [K16576]
  RB1CC1 (118883456): RB1-inducible coiled-coil protein 1 [K17589]
  ATG14 (118889775): beclin 1-associated autophagy-related key regulator [K17889]
  ATG2B (118889714): autophagy-related protein 2 [K17906]
  ATG2A (118899640): autophagy-related protein 2 [K17906]
  WIPI2 (118881302): autophagy-related protein 18 [K17908]
  WIPI1 (118887265): autophagy-related protein 18 [K17908]
  AMBRA1 (118898884): activating molecule in BECN1-regulated autophagy protein 1 [K17985]
  ATG101 (118901729): autophagy-related protein 101 [K19730]
  NRBF2 (118883087): nuclear receptor-binding factor 2 [K21246]
  ULK1 (118906757): serine/threonine-protein kinase ULK1 isoform X1 [K21357; EC 2.7.11.1]

This pathway is Huntington disease - Balaenoptera musculus (blue whale).
KEGG pathway bmus05016
Class: Human Diseases > Neurodegenerative disease
